Pathway: Lysosome - Ziziphus jujuba (Chinese jujube)
KEGG pathway zju04142
Organism: Ziziphus jujuba (Chinese jujube) (Eukaryotes > Plants > Eudicots > Buckthorn family)
The steps and any description are KEGG's general ones. This genome's genes are matched to them by orthology.
Class: Cellular Processes > Transport and catabolism

Genes
- 107411510: clathrin heavy chain 1 [K04646]
- 107413874: clathrin heavy chain 1 [K04646]
- 107410575: AP-2 complex subunit alpha-1 isoform X1 [K11824]
- 107403601: AP-2 complex subunit mu [K11826]
- 107433549: AP-2 complex subunit sigma [K11827]
- 107418802: AP-3 complex subunit delta [K12396]
- 107413460: AP3-complex subunit beta-A isoform X2 [K12397]
- 107411731: AP-3 complex subunit mu [K12398]
- 107424592: AP-3 complex subunit sigma [K12399]
- 107405101: biogenesis of lysosome-related organelles complex 1 subunit 1 isoform X1 [K20185]
- 107422236: biogenesis of lysosome-related organelles complex 1 subunit 2 [K16750]
- 107405640: AP-1 complex subunit gamma-2 [K12391]
- 107429866: beta-adaptin-like protein [K12392]
